# Ribosome biogenesis in eukaryotes - Acinetobacter lactucae
KEGG pathway alc03008
Organism: Acinetobacter lactucae (Prokaryotes > Bacteria > other Gammaproteobacteria > Acinetobacter)
Derived from the reference map by orthology, which does not show that the pathway is active here.
Class: Genetic Information Processing > Translation

Ribosomes are the cellular factories responsible for making proteins. In eukaryotes, ribosome biogenesis involves the production and correct assembly of four rRNAs and about 80 ribosomal proteins. It requires hundreds of factors not present in the mature particle. In the absence of these proteins, ribosome biogenesis is stalled and cell growth is terminated even under optimal growth conditions. The primary pre-rRNA transcript is assembled into the 90S pre-ribosome, which contains both 40S and 60S assembly factors. Within this complex, the pre-rRNA is cleaved. pre-60S ribosomes are subjected to several sequential processing steps in the nucleoplasm involving numerous assembly intermediates before it is exported to the cytoplasm and matured into the 60S ribosomal subunit. The pre-40S ribosome is matured to the small ribosomal subunit in the cytoplasm by cleavage.

Genes:
OTEC02_04780: ribonuclease 3 [K03685; EC 3.1.26.3]
OTEC02_16095: oligoribonuclease [K13288; EC 3.1.-.-]
